EMBL GEMs Aminiphilus circumscriptus DSM 16581: Cysteine Metabolism
Organism: Aminiphilus circumscriptus DSM 16581
14 reactions and 16 genes.
The model file names no subsystems; reactions are grouped by the subsystem or pathway that their identifiers have in BiGG, VMH, KEGG or MetaCyc, so a group may be only a fragment of its pathway.

reaction | equation | compartment | EC | gene rule | PMID
AMPTASECG: Alanyl aminopeptidase (cys-gly) | Cys-Gly + H2O → L-Cysteine + Glycine | cytosol | 3.4.13.18 | WP_029165255.1 or WP_029165849.1 | -
AHSERL4: Cysteine synthase  Thiosulfate | O-Acetyl-L-serine + Reduced thioredoxin + Thiosulfate ⇌ Acetate + L-Cysteine + H+ + Sulfite + Oxidized thioredoxin | cytosol | 2.5.1.47, 2.5.1.49, 4.2.99.8 | WP_029165257.1 | -
CYSDS: Cysteine Desulfhydrase | L-Cysteine + H2O → Hydrogen sulfide + Ammonium + Pyruvate | cytosol | 4.4.1.8 | WP_026369023.1 or WP_029165334.1 or WP_051464197.1 | -
CYSS: Cysteine synthase | O-Acetyl-L-serine + Hydrogen sulfide → Acetate + L-Cysteine + H+ | cytosol | 2.5.1.65 | WP_026368036.1 or WP_026368692.1 or WP_029165257.1 | -
CYSDSF: Cysteine desulfurase | L-Cysteine → L-Alanine + Sulfur | cytosol | - | WP_029165849.1 | -
CYSTA: Cysteine transaminase | 2-Oxoglutarate + L-Cysteine ⇌ L-Glutamate + Mercaptopyruvate | cytosol | 2.6.1.3 | WP_034265835.1 | -
CYSS_2: Cysteine synthase | O-Acetyl-L-serine + Hydrogen sulfide → Acetate + L-Cysteine | cytosol | 2.5.1.47, 2.5.1.65 | WP_029165257.1 | -
SADT2: Sulfate adenyltransferase | ATP + GTP + H2O + Sulfate → Adenosine 5'-phosphosulfate + GDP + Phosphate + Diphosphate | cytosol | 2.7.7.4 | WP_029165574.1 | -
ADSK: Adenylyl-sulfate kinase | Adenosine 5'-phosphosulfate + ATP → ADP + H+ + 3'-Phosphoadenylyl sulfate | cytosol | 2.7.1.25 | - | -
PAPSR: Phosphoadenylyl-sulfate reductase (thioredoxin) | 3'-Phosphoadenylyl sulfate + Reduced thioredoxin → 2 H+ + Adenosine 3',5'-bisphosphate + Sulfite + Oxidized thioredoxin | cytosol | 1.8.4.8 | WP_029165289.1 or WP_084460161.1 | -
BPNT: 3',5'-bisphosphate nucleotidase | H2O + Adenosine 3',5'-bisphosphate → AMP + Phosphate | cytosol | 3.1.3.7 | WP_029166147.1 | -
PAPSR2: Phosphoadenylyl-sulfate reductase (glutaredoxin) | Glutaredoxin (reduced) + 3'-Phosphoadenylyl sulfate → Glutaredoxin (oxidized) + 2 H+ + Adenosine 3',5'-bisphosphate + Sulfite | cytosol | 1.8.4.8 | WP_029165389.1 | -
SERAT: Serine O-acetyltransferase | Acetyl-CoA + L-Serine ⇌ O-Acetyl-L-serine + Coenzyme A | cytosol | 2.3.1.30 | WP_084460282.1 | -
SLCYSS: O-acetyl-L-serine sulfhydrylase | O-Acetyl-L-serine + Thiosulfate → Acetate + S-Sulfo-L-cysteine | cytosol | 2.5.1.47 | WP_029165257.1 or WP_029165877.1 | -